Nicotinate and nicotinamide metabolism - Chryseobacterium nakagawai
KEGG pathway cnk00760
Organism: Chryseobacterium nakagawai (Prokaryotes > Bacteria > Bacteroidota > Chryseobacterium)
Projected from a reference pathway through KEGG orthologs, so not all of it need apply to this organism.
Class: Metabolism > Metabolism of cofactors and vitamins

NAD biosynthesis, aspartate => quinolinate => NAD (module M00115, complete in this genome)
(1) L-Aspartate => Iminoaspartate. L-Aspartate + Oxygen <=> Iminoaspartate + Hydrogen peroxide (R00481, EC 1.4.3.16). Catalysed by L-aspartate oxidase: nadB (EG343_15630).
(2) Iminoaspartate => Quinolinate. Quinolinate + 2 H2O + Orthophosphate <=> Iminoaspartate + Glycerone phosphate (R04292, EC 2.5.1.72). Catalysed by quinolinate synthase: nadA (EG343_09555).
(3) Quinolinate => Nicotinate D-ribonucleotide. Nicotinate D-ribonucleotide + Diphosphate + CO2 <=> Quinolinate + 5-Phospho-alpha-D-ribose 1-diphosphate (R03348, EC 2.4.2.19). Catalysed by nicotinate-nucleotide pyrophosphorylase (carboxylating): nadC (EG343_15620).
(4) Nicotinate D-ribonucleotide <=> Deamino-NAD+. ATP + Nicotinate D-ribonucleotide <=> Diphosphate + Deamino-NAD+ (R03005, EC 2.7.7.18). Catalysed by nicotinate-nucleotide adenylyltransferase: EG343_16665.
(5) Deamino-NAD+ => NAD+. ATP + Deamino-NAD+ + Ammonia <=> AMP + Diphosphate + NAD+ (R00189, EC 6.3.1.5). Catalysed by NAD+ synthase: nadE (EG343_07760).

Further reactions
  Succinate semialdehyde => Succinate. Succinate semialdehyde + NAD+ + H2O <=> Succinate + NADH + H+ (R00713, EC 1.2.1.16). Catalysed by succinate-semialdehyde dehydrogenase / glutarate-semialdehyde dehydrogenase: EG343_11445.
  Succinate semialdehyde => Succinate. Succinate semialdehyde + NADP+ + H2O <=> Succinate + NADPH + H+ (R00714, EC 1.2.1.16, 1.2.1.79). Catalysed by succinate-semialdehyde dehydrogenase / glutarate-semialdehyde dehydrogenase: EG343_11445.
  Nicotinate D-ribonucleotide <=> Nicotinate. Nicotinate D-ribonucleotide + Diphosphate + ADP + Orthophosphate <=> Nicotinate + 5-Phospho-alpha-D-ribose 1-diphosphate + ATP + H2O + H+ (R01724, EC 6.3.4.21). Catalysed by nicotinate phosphoribosyltransferase: pncB (EG343_16345).
  Nicotinate D-ribonucleotide => Nicotinate D-ribonucleoside. Nicotinate D-ribonucleotide + H2O <=> Nicotinate D-ribonucleoside + Orthophosphate (R03346, EC 3.1.3.5). Catalysed by 5'-nucleotidase: EG343_09725, EG343_18490; 5'/3'-nucleotidase: surE (EG343_14115).
  Nicotinate D-ribonucleoside <=> Nicotinate. Nicotinate D-ribonucleoside + Orthophosphate <=> Nicotinate + alpha-D-Ribose 1-phosphate + H+ (R02295, EC 2.4.2.1). Catalysed by purine-nucleoside phosphorylase: EG343_10700; purine-nucleoside phosphorylase: deoD (EG343_18125).
  Nicotinamide => Nicotinate. Nicotinamide + H2O <=> Nicotinate + Ammonia (R01268, EC 3.5.1.19). Catalysed by nicotinamidase/pyrazinamidase: EG343_01255.
  Nicotinamide D-ribonucleotide <=> NAD+. ATP + Nicotinamide D-ribonucleotide <=> Diphosphate + NAD+ (R00137, EC 2.7.7.18). Catalysed by nicotinate-nucleotide adenylyltransferase: EG343_16665.
  NAD+ => NADP+. ATP + NAD+ <=> ADP + NADP+ (R00104, EC 2.7.1.23). Catalysed by NAD+ kinase: EG343_14365.
  NAD+ => Nicotinamide. NAD+ + Histone N6-acetyl-L-lysine + H2O <=> Nicotinamide + Histone-L-lysine + O-Acetyl-ADP-ribose + H+ (R10633, EC 2.3.1.286). Catalysed by NAD-dependent protein deacetylase/lipoamidase: EG343_13905.
  NAD+ => Nicotinamide. NAD+ + Protein N6-acetyl-L-lysine + H2O <=> Nicotinamide + Protein lysine + O-Acetyl-ADP-ribose + H+ (R10634, EC 2.3.1.286). Catalysed by NAD-dependent protein deacetylase/lipoamidase: EG343_13905.
  Nicotinamide D-ribonucleotide => Nicotinate D-ribonucleotide. Nicotinamide D-ribonucleotide + H2O <=> Nicotinate D-ribonucleotide + Ammonia (R02322, EC 3.5.1.42). Catalysed by nicotinamide-nucleotide amidase: EG343_01310.
  Nicotinamide D-ribonucleotide => Nicotinamide-beta-riboside. Nicotinamide D-ribonucleotide + H2O <=> Nicotinamide-beta-riboside + Orthophosphate (R02323, EC 3.1.3.5). Catalysed by 5'-nucleotidase: EG343_09725, EG343_18490; 5'/3'-nucleotidase: surE.
  Nicotinamide-beta-riboside <=> Nicotinamide. Nicotinamide-beta-riboside + Orthophosphate <=> Nicotinamide + alpha-D-Ribose 1-phosphate (R02294, EC 2.4.2.1). Catalysed by purine-nucleoside phosphorylase: EG343_10700; purine-nucleoside phosphorylase: deoD.

Modules complete in this genome
  NAD biosynthesis, aspartate => quinolinate => NAD (M00115)
